MapMan bin: Carbohydrate metabolism > plastidial glycolysis
Species: Citrus clementina
Database: MapMan bin assignment (PLAZA 5.0)
Identifier: 3.12
Parent bin: Carbohydrate metabolism
Child terms with annotated genes: Carbohydrate metabolism > plastidial glycolysis > ATP-dependent phosphofructokinase (1); Carbohydrate metabolism > plastidial glycolysis > fructose-1,6-bisphosphate aldolase (2); Carbohydrate metabolism > plastidial glycolysis > triosephosphate isomerase (1); Carbohydrate metabolism > plastidial glycolysis > glyceraldehyde 3-phosphate dehydrogenase (1); Carbohydrate metabolism > plastidial glycolysis > phosphoglycerate kinase (1); Carbohydrate metabolism > plastidial glycolysis > phosphoglycerate mutase (2); Carbohydrate metabolism > plastidial glycolysis > enolase (1); Carbohydrate metabolism > plastidial glycolysis > pyruvate kinase (5)

Carbohydrate metabolism > plastidial glycolysis > ATP-dependent phosphofructokinase (1):
- LOC18036795 (ATP-dependent 6-phosphofructokinase 5, chloroplastic)

Carbohydrate metabolism > plastidial glycolysis > fructose-1,6-bisphosphate aldolase (2):
- LOC18034756 (fructose-bisphosphate aldolase 1, chloroplastic)
- LOC18051089 (fructose-bisphosphate aldolase 3, chloroplastic)

Carbohydrate metabolism > plastidial glycolysis > triosephosphate isomerase (1):
- LOC18034154 (triosephosphate isomerase, chloroplastic)

Carbohydrate metabolism > plastidial glycolysis > glyceraldehyde 3-phosphate dehydrogenase (1):
LOC18033481

Carbohydrate metabolism > plastidial glycolysis > phosphoglycerate kinase (1):
LOC18031724

Carbohydrate metabolism > plastidial glycolysis > phosphoglycerate mutase (2):
LOC18037599 LOC18042236

Carbohydrate metabolism > plastidial glycolysis > enolase (1):
LOC18047829

Carbohydrate metabolism > plastidial glycolysis > pyruvate kinase (5):
- LOC18032073 (plastidial pyruvate kinase 2)
- LOC18033338 (pyruvate kinase isozyme A, chloroplastic)
- LOC18033815 (pyruvate kinase isozyme A, chloroplastic)
- LOC18043314 (pyruvate kinase isozyme G, chloroplastic)
- LOC18047993 (pyruvate kinase isozyme A, chloroplastic)
